D-glycero-D-manno-heptose 7-phosphate biosynthesis in Halomonas alimentaria

Class: Carbohydrate biosynthesis. Proteins placed by automatic annotation (unreviewed entries).

Sub-pathway: D-glycero-alpha-D-manno-heptose 7-phosphate and D-glycero-beta-D-manno-heptose 7-phosphate from sedoheptulose 7-phosphate
Step 1 of 1: D-sedoheptulose-7-phosphate isomerase (EC 5.3.1.28). Genes: gmhA (GRB96_12120, A0A7X4W7V6)
  2 D-sedoheptulose 7-phosphate = D-glycero-alpha-D-manno-heptose 7-phosphate + D-glycero-beta-D-manno-heptose 7-phosphate [RHEA:27489]
